intracranial embolism
Mus musculus, Rat Genome Database disease ontology annotations

Blocking of a blood vessel in the SKULL by an EMBOLUS which can be a blood clot (THROMBUS) or other undissolved material in the blood stream. Most emboli are of cardiac origin and are associated with HEART DISEASES. Other non-cardiac sources of emboli are usually associated with VASCULAR DISEASES.

Identifier: DOID:4372
Synonyms: Brain Emboli; Brain Embolism; Brain Embolus; Cerebral Emboli; Cerebral Embolism; Cerebral embolism with cerebral infarction
Parent terms: is a cerebrovascular disease; is a Intracranial Embolism and Thrombosis
Evidence codes: ISO sequence orthology

Genes annotated directly (1):
- Kl (klotho): susceptibility, ISO PMID:16973281
